AGORA2 Campylobacter fetus subsp venerealis NCTC 10354: Vitamin A metabolism
Organism: Campylobacter fetus subsp venerealis NCTC 10354
4 reactions and 4 genes.

1. Retinol Dehydrogenase (All-Trans), EC 1.1.1.1, 1.1.1.105
   Nicotinamide adenine dinucleotide + All-trans-Retinol <=> proton + Nicotinamide adenine dinucleotide - reduced + All-trans-Retinal  (cytosol)
   Genes: GZ985_RS01120 [WP_002848271.1]

2. Retinol Isomerase (11-Cis), EC 5.2.1.7
   All-trans-Retinol <=> 11-cis-retinol  (cytosol)
   Genes: GZ985_RS07015 [WP_002850305.1]

3. Long-Chain-Alcohol O-Fatty-Acyltransferase, EC 2.3.1.75, 2.3.1.76, 2.3.1.135
   Palmitoyl-CoA (n-C16:0CoA) + 11-cis-retinol <=> 11-Cis-Retinyl-Palmitate + Coenzyme A  (cytosol)
   Genes: CFV354_RS04370 or WP_002849267.1

4. Acyl-CoA:retinol O-acyltransferase
   Acyl coenzyme A + All-trans-Retinol <=> Retinyl Ester + Coenzyme A + proton  (cytosol)
   Genes: WP_002849267.1 or CFV354_RS04370